2-deoxy-D-ribose 1-phosphate degradation in Fischerella major NIES-592

Class: Carbohydrate degradation. Proteins placed by automatic annotation (unreviewed entries).

Sub-pathway: D-glyceraldehyde 3-phosphate and acetaldehyde from 2-deoxy-alpha-D-ribose 1-phosphate
Step 2 of 2: deoxyribose-phosphate aldolase (EC 4.1.2.4). Genes: deoC (NIES592_00580, A0A1U7H4K5)
  2-deoxy-D-ribose 5-phosphate = D-glyceraldehyde 3-phosphate + acetaldehyde [RHEA:12821]
